Organism: Zoysia japonica ssp. nagirizaki
Source: MapMan bin assignment (PLAZA 5.0)

Chorismate mutase (4):
Zjn_sc00086.1.g02780.1.sm.mkhc, Zjn_sc00132.1.g00800.1.am.mkhc, Zjn_sc00009.1.g10940.1.sm.mkhc, Zjn_sc00040.1.g00790.1.sm.mkhc

Prephenate aminotransferase (1):
Zjn_sc00025.1.g02860.1.sm.mkhc

Arogenate dehydrogenase (4):
Zjn_sc00008.1.g01060.1.sm.mk Zjn_sc00008.1.g07810.1.sm.mkhc Zjn_sc00068.1.g02670.1.sm.mk Zjn_sc00068.1.g02690.1.sm.mk

Arogenate dehydratase (7):
Zjn_sc00006.1.g04220.1.am.mk, Zjn_sc00041.1.g01300.1.am.mk, Zjn_sc00041.1.g01310.1.am.mk, Zjn_sc00053.1.g00380.1.am.mk, Zjn_sc00058.1.g03580.1.sm.mk, Zjn_sc00102.1.g01650.1.am.mk, Zjn_sc00219.1.g00110.1.sm.mk

MapMan bin: Amino acid metabolism > biosynthesis > shikimate family > phenylalanine and tyrosine
Identifier: 4.1.5.2
Parent bin: Amino acid metabolism > biosynthesis > shikimate family
Child terms with annotated genes: Amino acid metabolism > biosynthesis > shikimate family > phenylalanine and tyrosine > chorismate mutase (4); Amino acid metabolism > biosynthesis > shikimate family > phenylalanine and tyrosine > prephenate aminotransferase (PPA-AT) (1); Amino acid metabolism > biosynthesis > shikimate family > phenylalanine and tyrosine > arogenate dehydrogenase (ADH) (4); Amino acid metabolism > biosynthesis > shikimate family > phenylalanine and tyrosine > arogenate dehydratase (ADT) (7)
